Lipid metabolism > glycerolipid biosynthesis > phosphatidylethanolamine > extramitochondrial phosphatidylserine decarboxylation pathway > phosphatidylserine decarboxylase
Asparagus officinalis, MapMan bin assignment (PLAZA 5.0)

Identifier: 5.2.4.2.1
Parent bin: Lipid metabolism > glycerolipid biosynthesis > phosphatidylethanolamine > extramitochondrial phosphatidylserine decarboxylation pathway

Genes assigned to this bin (1):
- evm.TU.AsparagusV1_09.255.V1.1
